S-adenosylmethioninamine biosynthesis in Methylomicrobium album BG8

Class: Amine and polyamine biosynthesis. Proteins placed by automatic annotation (unreviewed entries).

Sub-pathway: S-adenosylmethioninamine from S-adenosyl-L-methionine
Step 1 of 1: adenosylmethionine decarboxylase (EC 4.1.1.50). Genes: speD (Metal_3562, H8GGD0)
  S-adenosyl-L-methionine + H(+) = S-adenosyl 3-(methylsulfanyl)propylamine + CO2 [RHEA:15981]
